# Lipid metabolism > fatty acid biosynthesis > mitochondrial fatty acid synthase (mtFAS) system > ketoacyl-ACP synthase (mtKAS)

Organism: Lupinus albus
Source: MapMan bin assignment (PLAZA 5.0)

Genes assigned to this bin (1):
- Lalb_Chr06g0170771

Identifier: 5.1.5.5
Parent bin: Lipid metabolism > fatty acid biosynthesis > mitochondrial fatty acid synthase (mtFAS) system
